Lipoprotein biosynthesis (diacylglyceryl transfer) in Pseudobacillus wudalianchiensis

Class: Protein modification. Proteins placed by automatic annotation (unreviewed entries).

Member: phosphatidylglycerol--prolipoprotein diacylglyceryl transferase (EC 2.5.1.145). Genes: lgt (A8F95_06745, A0A1B9AZB5)
  L-cysteinyl-[prolipoprotein] + a 1,2-diacyl-sn-glycero-3-phospho-(1'-sn-glycerol) = an S-1,2-diacyl-sn-glyceryl-L-cysteinyl-[prolipoprotein] + sn-glycerol 1-phosphate + H(+) [RHEA:56712]
